A KEGG organism pathway
Organism: Galeopterus variegatus (Sunda flying lemur) (Eukaryotes > Animals > Mammals > Dermoptera)
Projected from a reference pathway through KEGG orthologs, so not all of it need apply to this organism.

[Reaction sequence 1]
1) L-Glutamate => 4-Aminobutanoate. L-Glutamate <=> 4-Aminobutanoate + CO2 (R00261, EC 4.1.1.15). Catalysed by glutamate decarboxylase: GAD2 (103596724).
2) 4-Aminobutanoate <=> Succinate semialdehyde. 4-Aminobutanoate + 2-Oxoglutarate <=> Succinate semialdehyde + L-Glutamate (R01648, EC 2.6.1.19). Catalysed by 4-aminobutyrate aminotransferase / (S)-3-amino-2-methylpropionate transaminase: ABAT (103583919).
3) Succinate semialdehyde => Succinate. Succinate semialdehyde + NAD+ + H2O <=> Succinate + NADH + H+ (R00713, EC 1.2.1.24). Catalysed by succinate-semialdehyde dehydrogenase: ALDH5A1 (103596850).

[Further reactions]
L-Glutamate <=> Ammonia + 2-Oxoglutarate. L-Glutamate + NAD+ + H2O <=> 2-Oxoglutarate + Ammonia + NADH + H+ (R00243, EC 1.4.1.3). Catalysed by glutamate dehydrogenase (NAD(P)+): GLUD1 (103588586).
L-Glutamate <=> Ammonia + 2-Oxoglutarate. L-Glutamate + NADP+ + H2O <=> 2-Oxoglutarate + Ammonia + NADPH + H+ (R00248, EC 1.4.1.3). Catalysed by glutamate dehydrogenase (NAD(P)+): GLUD1.
L-Glutamate => L-Glutamine. ATP + L-Glutamate + Ammonia <=> ADP + Orthophosphate + L-Glutamine (R00253, EC 6.3.1.2). Catalysed by glutamine synthetase: GLUL (103601441), 103601826.
L-Glutamine => Ammonia + L-Glutamate. L-Glutamine + H2O <=> L-Glutamate + Ammonia (R00256, EC 3.5.1.2, 6.3.5.5). Catalysed by glutaminase: GLS (103588076), GLS2 (103592672), 103592688; carbamoyl-phosphate synthase / aspartate carbamoyltransferase / dihydroorotase: CAD (103600395).
Ammonia => Carbamoyl phosphate. 2 ATP + Ammonia + CO2 + H2O <=> 2 ADP + Orthophosphate + Carbamoyl phosphate (R00149, EC 6.3.4.16). Catalysed by carbamoyl-phosphate synthase (ammonia): CPS1 (103596711).
L-Glutamine => Carbamoyl phosphate. 2 ATP + L-Glutamine + HCO3- + H2O <=> 2 ADP + Orthophosphate + L-Glutamate + Carbamoyl phosphate (R00575, EC 6.3.5.5). Catalysed by carbamoyl-phosphate synthase / aspartate carbamoyltransferase / dihydroorotase: CAD.
2-Oxoglutaramate => 2-Oxoglutarate. 2-Oxoglutaramate + H2O <=> 2-Oxoglutarate + Ammonia (R00269, EC 3.5.1.3). Catalysed by omega-amidase: NIT2 (103588627).
L-Glutamine => D-Glucosamine 6-phosphate. L-Glutamine + D-Fructose 6-phosphate <=> L-Glutamate + D-Glucosamine 6-phosphate (R00768, EC 2.6.1.16). Catalysed by glutamine---fructose-6-phosphate transaminase (isomerizing): GFPT1 (103605737), 103606633.
L-Glutamine => 5-Phosphoribosylamine. 5-Phosphoribosylamine + Diphosphate + L-Glutamate <=> L-Glutamine + 5-Phospho-alpha-D-ribose 1-diphosphate + H2O (R01072, EC 2.4.2.14). Catalysed by amidophosphoribosyltransferase: PPAT (103606003).
(S)-1-Pyrroline-5-carboxylate <=> L-Glutamate. (S)-1-Pyrroline-5-carboxylate + NAD+ + 2 H2O <=> L-Glutamate + NADH + H+ (R00707, EC 1.2.1.88). Catalysed by 1-pyrroline-5-carboxylate dehydrogenase: ALDH4A1 (103604885).
(S)-1-Pyrroline-5-carboxylate <=> L-Glutamate. (S)-1-Pyrroline-5-carboxylate + NADP+ + 2 H2O <=> L-Glutamate + NADPH + H+ (R00708, EC 1.2.1.88). Catalysed by 1-pyrroline-5-carboxylate dehydrogenase: ALDH4A1.
Citrate => beta-Citryl-L-glutamate. ATP + Citrate + L-Glutamate <=> ADP + Orthophosphate + beta-Citryl-L-glutamate (R10677, EC 6.3.1.17). Catalysed by beta-citrylglutamate/N-acetylaspartylglutamate synthase: RIMKLB (103597920).
L-Alanine <=> Pyruvate. L-Alanine + 2-Oxoglutarate <=> Pyruvate + L-Glutamate (R00258, EC 2.6.1.2). Catalysed by alanine transaminase: GPT (103589711), GPT2 (103602125).
L-Alanine => Pyruvate. L-Alanine + Glyoxylate <=> Pyruvate + Glycine (R00369, EC 2.6.1.44). Catalysed by alanine-glyoxylate transaminase / (R)-3-amino-2-methylpropionate-pyruvate transaminase: AGXT2 (103608437); alanine-glyoxylate transaminase / serine-glyoxylate transaminase / serine-pyruvate transaminase: 103610508.
2-Oxosuccinamate => Oxaloacetate. 2-Oxosuccinamate + H2O <=> Oxaloacetate + Ammonia (R00348, EC 3.5.1.3). Catalysed by omega-amidase: NIT2.
L-Aspartate <=> Oxaloacetate. L-Aspartate + 2-Oxoglutarate <=> Oxaloacetate + L-Glutamate (R00355, EC 2.6.1.1). Catalysed by aspartate aminotransferase, cytoplasmic: GOT1 (103590000), GOT1L1 (103607705); aspartate aminotransferase, mitochondrial: GOT2 (103599552).
L-Aspartate => Oxaloacetate. L-Aspartate + H2O + Oxygen <=> Oxaloacetate + Ammonia + Hydrogen peroxide (R00357, EC 1.4.3.2). Catalysed by L-amino-acid oxidase: 103583510, 103606222, IL4I1 (103607899).
D-Aspartate => Oxaloacetate. D-Aspartate + H2O + Oxygen <=> Oxaloacetate + Ammonia + Hydrogen peroxide (R00359, EC 1.4.3.1). Catalysed by D-aspartate oxidase: DDO (103589524).
L-Asparagine => L-Aspartate. L-Asparagine + H2O <=> L-Aspartate + Ammonia (R00485, EC 3.5.1.1). Catalysed by L-asparaginase / beta-aspartyl-peptidase: 103594747.
L-Aspartate => N-Acetyl-L-aspartate. Acetyl-CoA + L-Aspartate <=> CoA + N-Acetyl-L-aspartate (R00487, EC 2.3.1.17). Catalysed by aspartate N-acetyltransferase: ASPNAT (103587913).
N-Acetyl-L-aspartate => L-Aspartate. N-Acetyl-L-aspartate + H2O <=> Acetate + L-Aspartate (R00488, EC 3.5.1.15). Catalysed by aspartoacylase: ASPA (103587410).
L-Aspartate <=> L-Asparagine. ATP + L-Aspartate + L-Glutamine + H2O <=> AMP + Diphosphate + L-Asparagine + L-Glutamate (R00578, EC 6.3.5.4). Catalysed by asparagine synthase (glutamine-hydrolysing): ASNS (103588240).
L-Aspartate => N6-(1,2-Dicarboxyethyl)-AMP. GTP + IMP + L-Aspartate <=> GDP + Orthophosphate + N6-(1,2-Dicarboxyethyl)-AMP (R01135, EC 6.3.4.4). Catalysed by adenylosuccinate synthase: ADSS1 (103596389), ADSS2 (103601554).
N6-(1,2-Dicarboxyethyl)-AMP => Fumarate. N6-(1,2-Dicarboxyethyl)-AMP <=> Fumarate + AMP (R01083, EC 4.3.2.2). Catalysed by adenylosuccinate lyase: ADSL (103585653).
L-Aspartate => N-Carbamoyl-L-aspartate. Carbamoyl phosphate + L-Aspartate <=> Orthophosphate + N-Carbamoyl-L-aspartate (R01397, EC 2.1.3.2). Catalysed by carbamoyl-phosphate synthase / aspartate carbamoyltransferase / dihydroorotase: CAD.
L-Aspartate => N-(L-Arginino)succinate. ATP + L-Citrulline + L-Aspartate <=> AMP + Diphosphate + N-(L-Arginino)succinate (R01954, EC 6.3.4.5). Catalysed by argininosuccinate synthase: ASS1 (103597824).
N-(L-Arginino)succinate => Fumarate. N-(L-Arginino)succinate <=> Fumarate + L-Arginine (R01086, EC 4.3.2.1). Catalysed by argininosuccinate lyase: ASL (103600705).
N-Acetyl-L-aspartate => N-Acetylaspartylglutamate. ATP + N-Acetyl-L-aspartate + L-Glutamate <=> ADP + Orthophosphate + N-Acetylaspartylglutamate (R10678, EC 6.3.2.41, 6.3.2.42). Catalysed by beta-citrylglutamate/N-acetylaspartylglutamate synthase: RIMKLB; N-acetylaspartylglutamate/N-acetylaspartylglutamylglutamate synthase: RIMKLA (103602407).
N-Acetylaspartylglutamate => N-Acetylaspartylglutamylglutamate. ATP + N-Acetylaspartylglutamate + L-Glutamate <=> ADP + Orthophosphate + N-Acetylaspartylglutamylglutamate (R10693, EC 6.3.2.42). Catalysed by N-acetylaspartylglutamate/N-acetylaspartylglutamylglutamate synthase: RIMKLA.

[Compounds on the reference map, across all species]
Ammonia; Pyruvate; L-Glutamate; 2-Oxoglutarate; Oxaloacetate; L-Alanine; Succinate; L-Aspartate; L-Glutamine; Fumarate; L-Asparagine; Citrate; Carbamoyl phosphate; Succinate semialdehyde; 4-Aminobutanoate; D-Glucosamine 6-phosphate; D-Aspartate; N-Carbamoyl-L-aspartate; 2-Oxoglutaramate; N-Acetyl-L-aspartate; 2-Oxosuccinamate; 5-Phosphoribosylamine; N-(L-Arginino)succinate; N6-(1,2-Dicarboxyethyl)-AMP; (S)-1-Pyrroline-5-carboxylate; N-Acetylaspartylglutamate; beta-Citryl-L-glutamate; N-Acetylaspartylglutamylglutamate

Name of this pathway: Alanine, aspartate and glutamate metabolism - Galeopterus variegatus (Sunda flying lemur)
KEGG pathway gvr00250
Class: Metabolism > Amino acid metabolism

[Modules complete in this genome]
GABA (gamma-Aminobutyrate) shunt (M00027)

[Related pathways]
Glycolysis / Gluconeogenesis; Citrate cycle (TCA cycle); Arginine biosynthesis; Purine metabolism; Pyrimidine metabolism; Glycine, serine and threonine metabolism; Arginine and proline metabolism; Histidine metabolism; beta-Alanine metabolism; D-Amino acid metabolism; Glutathione metabolism; Amino sugar and nucleotide sugar metabolism; Pyruvate metabolism; Glyoxylate and dicarboxylate metabolism; Butanoate metabolism; Nicotinate and nicotinamide metabolism; Pantothenate and CoA biosynthesis; Porphyrin metabolism; Nitrogen metabolism
